Organism: Phyllostachys edulis
Source: MapMan bin assignment (PLAZA 5.0)

Genes assigned to this bin (2):
- PH02Gene44951
- PH02Gene11548

MapMan bin: RNA processing > mRNA silencing > transacting siRNA pathway > regulatory protein (CLSY3/4)
Identifier: 16.9.1.2
Parent bin: RNA processing > mRNA silencing > transacting siRNA pathway
